L-lysine biosynthesis via DAP pathway in Sporosarcina newyorkensis

Class: Amino-acid biosynthesis. Proteins placed by automatic annotation (unreviewed entries).

Sub-pathway: (S)-tetrahydrodipicolinate from L-aspartate
Step 1 of 4: aspartate kinase (EC 2.7.2.4). Genes: SAMN04244570_0428 (A0A1T4Z0N0)
  L-aspartate + ATP = 4-phospho-L-aspartate + ADP [RHEA:23776]
Step 2 of 4: aspartate-semialdehyde dehydrogenase (EC 1.2.1.11). Genes: asd (SAMN04244570_2341, A0A1T4YDN7)
  L-aspartate 4-semialdehyde + phosphate + NADP(+) = 4-phospho-L-aspartate + NADPH + H(+) [RHEA:24284]
Step 3 of 4: 4-hydroxy-tetrahydrodipicolinate synthase (EC 4.3.3.7). Genes: dapA (SAMN04244570_2340, A0A1T4YDQ6), dapA (SAMN04244570_0305, A0A1T4YZD2)
  L-aspartate 4-semialdehyde + pyruvate = (2S,4S)-4-hydroxy-2,3,4,5-tetrahydrodipicolinate + H2O + H(+) [RHEA:34171]
Step 4 of 4: 4-hydroxy-tetrahydrodipicolinate reductase (EC 1.17.1.8). Genes: dapB (SAMN04244570_0527, A0A1T4XEV5)
  (S)-2,3,4,5-tetrahydrodipicolinate + NAD(+) + H2O = (2S,4S)-4-hydroxy-2,3,4,5-tetrahydrodipicolinate + NADH + H(+) [RHEA:35323]
  (S)-2,3,4,5-tetrahydrodipicolinate + NADP(+) + H2O = (2S,4S)-4-hydroxy-2,3,4,5-tetrahydrodipicolinate + NADPH + H(+) [RHEA:35331]

Sub-pathway: DL-2,6-diaminopimelate from (S)-tetrahydrodipicolinate
Step 1 of 1: diaminopimelate dehydrogenase (EC 1.4.1.16). Genes: SAMN04244570_1138 (A0A1T4XQR1)
  meso-2,6-diaminopimelate + NADP(+) + H2O = (S)-2-amino-6-oxoheptanedioate + NH4(+) + NADPH + H(+) [RHEA:13561]

Sub-pathway: L-lysine from DL-2,6-diaminopimelate
Step 1 of 1: diaminopimelate decarboxylase (EC 4.1.1.20). Genes: lysA (SAMN04244570_0467, A0A1T4XDJ1)
  meso-2,6-diaminopimelate + H(+) = L-lysine + CO2 [RHEA:15101]

Sub-pathway: LL-2,6-diaminopimelate from (S)-tetrahydrodipicolinate (succinylase route)
Step 3 of 3: succinyl-diaminopimelate desuccinylase (EC 3.5.1.18). Genes: SAMN04244570_2158 (A0A1T4YA95)
  N-succinyl-(2S,6S)-2,6-diaminopimelate + H2O = (2S,6S)-2,6-diaminopimelate + succinate [RHEA:22608]
